# D-Amino acid metabolism - Hydrogenovibrio marinus
KEGG pathway hmar00470
Organism: Hydrogenovibrio marinus (Prokaryotes > Bacteria > other Gammaproteobacteria > Hydrogenovibrio)
Projected from a reference pathway through KEGG orthologs, so not all of it need apply to this organism.
Class: Metabolism > Metabolism of other amino acids

[Reactions]
* D-Ornithine <=> 5-Amino-2-oxopentanoic acid. D-Ornithine + 2-Oxo acid <=> 5-Amino-2-oxopentanoic acid + D-Amino acid (R02459, EC 2.6.1.21). Catalysed by D-alanine transaminase: HVMH_1854.
* D-Arginine <=> 5-Guanidino-2-oxopentanoate. D-Arginine + 2-Oxo acid <=> 5-Guanidino-2-oxopentanoate + D-Amino acid (R02924, EC 2.6.1.21). Catalysed by D-alanine transaminase: HVMH_1854.
* L-Alanine <=> D-Alanine (R00401, EC 5.1.1.1). Catalysed by alanine racemase: alr (HVMH_0987).
* D-Alanine <=> Pyruvate. D-Alanine + 2-Oxoglutarate <=> Pyruvate + D-Glutamate (R01148, EC 2.6.1.21). Catalysed by D-alanine transaminase: HVMH_1854.
* D-Alanine => D-Alanyl-D-alanine. ATP + 2 D-Alanine <=> ADP + Orthophosphate + D-Alanyl-D-alanine (R01150, EC 6.3.2.4). Catalysed by D-alanine-D-alanine ligase: ddlB (HVMH_0722).
* D-Alanine <=> Pyruvate. D-Amino acid + Pyruvate <=> 2-Oxo acid + D-Alanine (R01344, EC 2.6.1.21). Catalysed by D-alanine transaminase: HVMH_1854.
* D-Glutamate => UDP-N-acetylmuramoyl-L-alanyl-D-glutamate. ATP + UDP-N-acetylmuramoyl-L-alanine + D-Glutamate <=> ADP + Orthophosphate + UDP-N-acetylmuramoyl-L-alanyl-D-glutamate (R02783, EC 6.3.2.9). Catalysed by UDP-N-acetylmuramoylalanine--D-glutamate ligase: murD (HVMH_0702).
* L-Glutamate <=> D-Glutamate (R00260, EC 5.1.1.3). Catalysed by glutamate racemase: murI (HVMH_2139).
* D-Phenylalanine <=> Phenylpyruvate. D-Phenylalanine + 2-Oxoglutarate <=> Phenylpyruvate + D-Glutamate (R01582, EC 2.6.1.21). Catalysed by D-alanine transaminase: HVMH_1854.
* LL-2,6-Diaminoheptanedioate <=> meso-2,6-Diaminoheptanedioate (R02735, EC 5.1.1.7). Catalysed by diaminopimelate epimerase: dapF (HVMH_1975).
* meso-2,6-Diaminoheptanedioate => L-Lysine. meso-2,6-Diaminoheptanedioate <=> L-Lysine + CO2 (R00451, EC 4.1.1.20). Catalysed by diaminopimelate decarboxylase: lysA (HVMH_0413).
* D-Lysine => 6-Amino-2-oxohexanoate. D-Lysine + 2-Oxo acid <=> 6-Amino-2-oxohexanoate + D-Amino acid (R02851, EC 2.6.1.21). Catalysed by D-alanine transaminase: HVMH_1854.
